A KEGG organism pathway
Organism: Corallococcus macrosporus HW-1 (Prokaryotes > Bacteria > Myxococcota > Corallococcus)
Genes are placed on KEGG's reference pathway by orthology. The organism may not use every step.

Interactions and regulation (reference wiring, genes placed by orthology):
LILAB_16560 [MMAB] activates Cob(II)alamin by binding.
Cobamide coenzyme activates LILAB_19025 [MUT]/LILAB_19030 [MUT].
Cobamide coenzyme binds LILAB_19020 [MMAA].
LILAB_19020 [MMAA] binds LILAB_19025 [MUT]/LILAB_19030 [MUT].

Genes:
LILAB_16560: putative ATP:cob(I)alamin adenosyltransferase [K00798; EC 2.5.1.17]
LILAB_19020: membrane ATPase/protein kinase [K07588; EC 3.6.5.-]
LILAB_19025: methylmalonyl-CoA mutase [K01847; EC 5.4.99.2]
LILAB_19030: methylmalonyl-CoA mutase subunit beta [K01847; EC 5.4.99.2]
LILAB_17655: 5-methyltetrahydrofolate--homocysteine methyltransferase [K00548; EC 2.1.1.13]

This pathway is Cobalamin transport and metabolism - Corallococcus macrosporus HW-1.
KEGG pathway mfu04980
Class: Organismal Systems > Digestive system
